Organism: Daucus carota
Source: MapMan bin assignment (PLAZA 5.0)

Genes assigned to this bin (1):
- DCAR_026669

MapMan bin: Protein biosynthesis > ribosome biogenesis > large ribosomal subunit (LSU) > LSU processome > pre-60S ribosomal subunit nuclear export > NOC export complexes > component NOC3
Identifier: 17.1.2.2.2.1.3
Parent bin: Protein biosynthesis > ribosome biogenesis > large ribosomal subunit (LSU) > LSU processome > pre-60S ribosomal subunit nuclear export > NOC export complexes
